Gut microbiome atlas model msp_0069: Pantothenate and CoA biosynthesis
Organism: Bacteroides vulgatus (metagenomic species pangenome msp_0069)
14 reactions.
The model file names no subsystems; reactions are grouped by the subsystem or pathway that their identifiers have in BiGG, VMH, KEGG or MetaCyc, so a group may be only a fragment of its pathway.

1. 2-Acetolactate pyruvate-lyase (carboxylating), EC 2.2.1.6, 4.1.3.18
   2 Pyruvate + H+ → CO2 + ALCTT  (cytosol)

2. 2,3-Dihydroxy-3-methylbutanoate:NADP+ oxidoreductase (isomerizing), EC 1.1.1.86
   NADPH + H+ + ALCTT → NADP + 2,3-Dihydroxy-isovalerate  (cytosol)

3. 2,3-Dihydroxy-3-methylbutanoate hydro-lyase, EC 4.2.1.9
   2,3-Dihydroxy-isovalerate → H2O + 3-Methyl-2-oxobutanoate  (cytosol)

4. 5,10-Methylenetetrahydrofolate:3-methyl-2-oxobutanoate, EC 2.1.2.11
   H2O + 3-Methyl-2-oxobutanoate + 5-10-Methylenetetrahydrofolate ⇌ Tetrahydrofolate + 2-Dehydropantoate  (cytosol)

5. (R)-Pantoate:NADP+ 2-oxidoreductase, EC 1.1.1.169
   NADPH + H+ + 2-Dehydropantoate → NADP + Pantoate  (cytosol)

6. ATP:pantothenate 4'-phosphotransferase, EC 2.7.1.33, 2.7.1.34
   ATP + Pantetheine → ADP + Phosphopantetheine  (cytosol)

7. ATP:pantetheine-4'-phosphate adenylyltransferase, EC 2.7.7.3
   ATP + Phosphopantetheine ⇌ PPi + Dephospho-CoA  (cytosol)

8. ATP:dephospho-CoA 3'-phosphotransferase, EC 2.7.1.24
   ATP + Dephospho-CoA → ADP + CoA  (cytosol)

9. Dephospho-CoA nucleotidohydrolase, EC 3.6.1.9
   H2O + Dephospho-CoA → AMP + Phosphopantetheine  (cytosol)

10. ATP:pantothenate 4'-phosphotransferase, EC 2.7.1.33
   ATP + N-Pantothenoylcysteine ⇌ ADP + (R)-4'-Phosphopantothenoyl-L-cysteine  (cytosol)

11. N-[(R)-4'-Phosphopantothenoyl]-L-cysteine carboxy-lyase, EC 4.1.1.36
   H+ + (R)-4'-Phosphopantothenoyl-L-cysteine → CO2 + Phosphopantetheine  (cytosol)

12. CoA:apo-[acyl-carrier-protein] pantetheinephosphotransferase, EC 2.7.8.7
   CoA + apo-ACP → Adenosine 3-5-bisphosphate + ACP  (cytosol)

13. ATP:pantothenate 4'-phosphotransferase, EC 2.7.1.33
   ATP + PAN → ADP + 4-phosphopantothenate  (cytosol)

14. phosphopantothenate-cysteine ligase, EC 6.3.2.5
   CTP + L-Cysteine + 4-phosphopantothenate → PPi + CMP + (R)-4'-Phosphopantothenoyl-L-cysteine  (cytosol)